EMBL GEMs Tomitella biformata AHU 1821: 4 hydroxyphenylacetate catabolism
Organism: Tomitella biformata AHU 1821
7 reactions and 5 genes.
The model file names no subsystems; reactions are grouped by the subsystem or pathway that their identifiers have in BiGG, VMH, KEGG or MetaCyc, so a group may be only a fragment of its pathway.

1. 4 hydroxyphenylacetate 3 monooxygenase nadh, EC 1.14.14.9
   H+ + NADH + O2 + 4-Hydroxyphenylacetate -> H2O + NAD+ + 3-4-Dihydroxyphenylacetate  (cytosol)
   Genes: WP_024795558.1

2. 3 4 dihydroxyphenylacetate 2 3 dioxygenase, EC 1.13.11.15
   O2 + 3-4-Dihydroxyphenylacetate -> H+ + 2-Hydroxy-5-carboxymethylmuconate-Semialdehyde  (cytosol)

3. 4 carboxy 2 hydroxymuconate 6 semialdehyde dehydrogenase, EC 1.2.1.60
   H2O + NAD+ + 2-Hydroxy-5-carboxymethylmuconate-Semialdehyde -> 2 H+ + NADH + 5-Carboxymethyl-2-hydroxymuconate  (cytosol)
   Genes: WP_051461455.1

4. 5 carboxymethyl 2 hydroxymuconate delta isomerase, EC 5.3.3.10
   5-Carboxymethyl-2-hydroxymuconate -> 5-Carboxy-2-oxohept-3-enedioate  (cytosol)

5. 5 carboxy 2 oxohept 3 enedioate decarboxylation
   H+ + 5-Carboxy-2-oxohept-3-enedioate -> CO2 + 2-Hydroxyhepta-2-4-dienedioate  (cytosol)
   Genes: WP_024796656.1

6. 2hh24dd hydratase
   H2O + 2-Hydroxyhepta-2-4-dienedioate -> 4-Hydroxy-2-ketopimelate  (cytosol)
   Genes: WP_024795212.1

7. 4h2kpi Lyase, EC 4.1.2.52
   4-Hydroxy-2-ketopimelate -> Pyruvate + Succinic semialdehyde  (cytosol)
   Genes: WP_024795211.1

Genes: WP_024795212.1, WP_024795211.1, WP_051461455.1, WP_024795558.1, WP_024796656.1